Glycerol degradation via glycerol kinase pathway in Streptomyces curacoi

Class: Polyol metabolism. Proteins placed by automatic annotation (unreviewed entries).

Sub-pathway: sn-glycerol 3-phosphate from glycerol
Step 1 of 1: glycerol kinase (EC 2.7.1.30). Genes: glpK (AQI70_27335, A0A117P1D5), glpK (AQI70_25970, A0A117P1X8), glpK (AQI70_10650, A0A117PGJ8)
  glycerol + ATP = sn-glycerol 3-phosphate + ADP + H(+) [RHEA:21644]
